EMBL GEMs Microbacterium ketosireducens DSM 12510, a genome-scale metabolic model of Microbacterium ketosireducens DSM 12510: subsystems with one or two reactions
The model file names no subsystems; reactions are grouped by the subsystem or pathway that their identifiers have in BiGG, VMH, KEGG or MetaCyc, so a group may be only a fragment of its pathway.

- H+ [periplasm] + 3 Hydroxyphenylacetic acid [periplasm] -> H+ [cytosol] + 3 Hydroxyphenylacetic acid [cytosol]. HPA permease, encoded by WP_045274185.1.
- H+ + NADH + O2 + 3 Hydroxyphenylacetic acid -> H2O + NAD+ + 3-4-Dihydroxyphenylacetate in the cytosol. HPA monooxygenase (EC 1.14.14.9), encoded by WP_084613310.1 and WP_084613801.1.
Subsystem: Aromatic Acid Breakdown

- CoA + 3-Oxoadipyl-CoA -> Acetyl-CoA + Succinyl-CoA in the cytosol. 3-oxoadipyl-CoA thiolase (EC 2.3.1.174), encoded by WP_045275575.1.
Subsystem: Benzoate degradation

- 4-Aminobutanal + H2O + NADP+ -> 4-Aminobutanoate + 2 H+ + NADPH in the cytosol. 4-Aminobutyraldehyde:NAD+ oxidoreductase (EC 1.2.1.3), encoded by WP_045276594.1.
Subsystem: Urea cycle and metabolism of amino groups

- 2 H2O + Alpha-L-Arabinan (3 subunits) -> 3 L-Arabinose in the extracellular space. Alpha-N-arabinofuranosidase, encoded by WP_045274154.1.
Subsystem: Pentose and glucuronate interconversions

- N-Acetyl-D-glucosamine 6-phosphate <-> N-Acetyl-D-glucosamine 1-phosphate in the cytosol. Phosphoacetylglucosamine mutase (EC 5.4.2.3), encoded by WP_045275455.1.
Subsystem: Aminosugars metabolism

- ATP + CoA + Propionate (n-C3:0) -> AMP + Propanoyl-CoA + Diphosphate in the cytosol. Acetyl-CoA synthase (propionate) (EC 6.2.1.17), encoded by WP_045277380.1.
- CoA + NAD+ + (S)-Methylmalonate semialdehyde -> CO2 + NADH + Propanoyl-CoA in the cytosol. (S)-Methylmalonate semialdehyde:NAD+ oxidoreductase (CoA-propanoylating) (EC 1.2.1.27), encoded by WP_045275921.1.
Subsystem: Propanoate metabolism

- 5-amino-1-(5-phospho-D-ribosyl)imidazole + CO2 <-> 5-amino-1-(5-phospho-D-ribosyl)imidazole-4-carboxylate + H+ in the cytosol. Phosphoribosylaminoimidazole carboxylase (EC 4.1.1.21), encoded by WP_045275260.1 and WP_045275302.1.
Subsystem: IMP Biosynthesis

- Hydrogen peroxide + Methanol -> Formaldehyde + 2 H2O in the cytosol. Peroxidase (multiple substrates) (EC 1.11.1.7), encoded by WP_084613467.1.
- Formaldehyde + H2O + NAD+ -> Formate + 2 H+ + NADH in the cytosol. Aldehyde dehydrogenase  formaldehyde  NAD (EC 1.2.1.46), encoded by WP_045275892.1 or WP_045277013.1.
Subsystem: Redox Metabolism

- Allantoin [extracellular space] + H+ [extracellular space] <-> Allantoin [cytosol] + H+ [cytosol]. Allantoin transport in via proton symport, encoded by WP_045274577.1.
- ATP + IDP -> ADP + ITP in the cytosol. Nucleoside diphosphate kinase  ATPIDP (EC 2.7.4.6), encoded by WP_045274363.1.
Subsystem: Purine metabolism

- Dihydroxyacetone phosphate -> Methylglyoxal + Phosphate in the cytosol. Methylglyoxal synthase (EC 4.2.3.3), encoded by WP_045275488.1 (can also be spontaneous).
- H+ + Methylglyoxal + NADPH -> Acetol + NADP+ in the cytosol. Aldose reductase (methylglyoxal) (EC 1.1.1.-), encoded by WP_045275125.1 or WP_045276355.1 or WP_084613552.1 or WP_084613553.1.
Subsystem: Methylglyoxal Metabolism

- 2-Demethylmenaquinone 8 + S-Adenosyl-L-methionine + H+ -> S-Adenosyl-L-homocysteine + Menaquinol 8 in the cytosol. S-adenosylmethione:2-demthylmenaquinone methyltransferase (menaquinone 8), encoded by WP_045277129.1.
Subsystem: Ubiquinone Biosynthesis

- L-Arginine + H2O -> Ornithine + Urea in the cytosol. Arginase (EC 3.5.3.1), encoded by WP_045274783.1.
Subsystem: Urea cycle/amino group metabolism

- Betaine aldehyde + H2O + NAD+ -> Glycine betaine + 2 H+ + NADH in the cytosol. Betaine-aldehyde dehydrogenase (EC 1.2.1.8), encoded by WP_045276092.1.
- Glycine + H+ + Lipoylprotein -> CO2 + S Aminomethyldihydrolipoylprotein in the cytosol. Glycine-cleavage complex (EC 1.4.4.2), encoded by WP_045275762.1.
Subsystem: Glycine, serine and threonine metabolism

- NAD+ + Benzyl alcohol <-> H+ + NADH + Benzaldehyde in the cytosol. Benzyl alcohol dehydrogenase (EC 1.1.1.90), encoded by WP_084613511.1.
- H2O + NAD+ + Benzaldehyde -> 2 H+ + NADH + Benzoate in the cytosol. Benzaldehyde dehydrogenase (EC 1.2.1.29), no gene assigned.
Subsystem: Aromatic Compound degradation

- O2 + Catechol -> 2-Hydroxymuconate semialdehyde in the cytosol. Catechol 2 3 dioxygenase (EC 1.13.11.2), encoded by WP_045275893.1.
- H2O + 2-Hydroxymuconate semialdehyde -> Formate + 2 H+ + 2-Oxopent-4-enoate in the cytosol. 2 hydroxymuconic semi aldehyde (EC 3.7.1.9), encoded by WP_045276344.1.
Subsystem: Aromatic Compounds Degradation, Toluene Pathway

- Phosphate + Cellobiose <-> D-Glucose 1-phosphate + D-Glucose in the cytosol. Cellobiose phosphorylase (EC 2.4.1.20), no gene assigned.
Subsystem: Cellulose Metabolism

- Choline + NAD+ -> Betaine aldehyde + H+ + NADH in the cytosol. Choline dehydrogenase (EC 1.1.1.1), encoded by WP_045274996.1 or WP_045276367.1.
Subsystem: Other Amino Acid Metabolism

- H2O + Choline sulfate -> Choline + H+ + Sulfate in the cytosol. CHOLINE-SULFATASE-RXN (EC 3.1.6.6), encoded by WP_045275404.1.
Subsystem: Alternate Carbon and Nitrogen source, Amines and Polyamines Metabolism

- Dihydroneopterin -> Glycolaldehyde + 2 Amino 4 hydroxy 6 hydroxymethyl 7 8 dihydropteridine in the cytosol. Dihydroneopterin aldolase, no gene assigned.
- Chorismate + Ammonium -> 4-amino-4-deoxychorismate + H2O in the cytosol. PABB (EC 2.6.1.85), encoded by WP_045274063.1.
Subsystem: Folate biosynthesis

- (S)-Dihydroorotate + Menaquinone 6 <-> Orotate + Menaquinol 6 in the cytosol. DHORD3 (EC 1.3.3.1), encoded by WP_045277075.1.
Subsystem: UTP/CTP de novo Synthesis

- CoA + 2 H2O + 1,2-Dihydroxy-1,2-dihydrophenylacetyl-CoA -> (3S)-3-Hydroxyadipyl-CoA + Acetyl-CoA + H+ + H2 in the cytosol. 1,2-Dihydroxy-1,2-dihydrophenylacetyl-CoA Hydratase/Isomerase/Ketothiolase complex, encoded by WP_045275575.1 and WP_045275834.1 and WP_045277159.1.
Subsystem: Phenylacetyl-CoA pathway

- GTP + 3 H2O -> Formate + 2 H+ + Diphosphate + 2 5 Diamino 6 hydroxy 4 5 phosphoribosylamino pyrimidine in the cytosol. GTP cyclohydrolase II, encoded by WP_045275809.1.
- H+ + H2O + 2 5 Diamino 6 hydroxy 4 5 phosphoribosylamino pyrimidine -> 5-Amino-6-(5'-phosphoribosylamino)uracil + Ammonium in the cytosol. Diaminohydroxyphosphoribosylaminopyrimidine deaminase, encoded by WP_045275807.1.
Subsystem: Riboflavin metabolism

- 3 H+ + Malonyl-[acyl-carrier protein] + 2 NADPH + Octadecanoyl-ACP (n-C18:0ACP) -> Acyl carrier protein + CO2 + H2O + 2 NADP+ + Eicosanoyl-ACP (n-C20:0) in the cytosol. Fatty acid biosynthesis (n-C20:0), no gene assigned.
Subsystem: Fatty acid synthesis

- Formate + NAD+ -> CO2 + NADH in the cytosol. Formate dehydrogenase (EC 1.2.1.2), encoded by WP_045277291.1 and WP_045277307.1.
Subsystem: Methane metabolism

- H+ + NADP+ + 2 Reduced ferredoxin <-> NADPH + 2 Oxidized ferredoxin in the cytosol. Ferredoxin---NADP+ reductase (EC 1.18.1.2), no gene assigned.
Subsystem: Photosynthesis

- 5,6,7,8-Tetrahydrofolate + S Aminomethyldihydrolipoylprotein -> 5,10-Methylenetetrahydrofolate + Ammonium + Dihydrolipolprotein in the cytosol. Glycine cleavage complex (EC 2.1.2.10), encoded by WP_045275760.1.
Subsystem: One carbon pool by folate

- D-Glucarate [extracellular space] + H+ [extracellular space] <-> D-Glucarate [cytosol] + H+ [cytosol]. D-glucarate transport via proton symport, reversible, encoded by WP_045276916.1.
Subsystem: Putative Transporters

- 3 H2O + Beta-1,3/1,4-glucan (Barley, n=4, Glc beta1->3,4 Glc) -> 4 D-Glucose in the cytosol. Glucan hydrolysis by beta-1,4- and beta-1,3 glucosidase, encoded by WP_045274294.1 or WP_045274952.1 or WP_052682447.1.
- 5 H2O + Beta-1,3/1,4-glucan (Barley, n=6, Glc beta1->3,4 Glc) -> 6 D-Glucose in the cytosol. Glucan hydrolysis by beta-1,4- and beta-1,3 glucosidase, encoded by WP_045274294.1 or WP_045274952.1 or WP_052682447.1.
Subsystem: Glucan Metabolism

- Glycolate + O2 -> Glyoxylate + Hydrogen peroxide in the cytosol. Glycolate oxidase (EC 1.1.3.15), encoded by WP_045276068.1 or WP_052682413.1.
- Glyoxylate + H2O + NAD+ -> 2 H+ + NADH + Oxalate in the cytosol. Glyoxylate oxidase, encoded by WP_045275892.1 or WP_045276594.1.
Subsystem: Glyoxylate and dicarboxylate metabolism

- ATP + (R)-Glycerate -> 3-Phospho-D-glycerate + ADP + H+ in the cytosol. Glycerate kinase (EC 2.7.1.31), encoded by WP_045274958.1.
Subsystem: Glyoxylate Metabolism

- 2 Reduced glutathione + Hydrogen peroxide -> Oxidized glutathione + 2 H2O in the cytosol. Glutathione peridoxase (EC 1.11.1.9), encoded by WP_045276792.1.
Subsystem: Glutathione metabolism

- Potassium [cytosol] + H+ [extracellular space] -> H+ [cytosol] + Potassium [extracellular space]. Potassium transport out via proton antiport, encoded by WP_045276649.1 or WP_045276650.1 or WP_045276651.1 or WP_084613703.1.
- Nitrite [cytosol] -> Nitrite [extracellular space]. Nitrite transport, extracellular, encoded by WP_045276244.1.
Subsystem: Channel-type facilitator

- H2O + Laminaribiose -> 2 D-Glucose in the cytosol. Laminaribiase, encoded by WP_045274294.1 or WP_045274952.1.
- 14 H2O + Laminarin (n=30 repeat units, beta -1,3 glc) -> 15 Laminaribiose in the extracellular space. Laminarinase (extracellular), encoded by WP_052682447.1.
Subsystem: Laminarine Metabolism

- D-Glucose 6-phosphate -> 1D-myo-Inositol 1-phosphate in the cytosol. Myo Inositol 1 phosphate synthase (EC 5.5.1.4), no gene assigned.
Subsystem: Inositol phosphate metabolism

- CoA + NAD+ + Propanal <-> H+ + NADH + Propanoyl-CoA in the cytosol. Methylmalonate-semialdehyde dehydrogenase (propanol) (EC 1.2.1.87), encoded by WP_045275921.1.
Subsystem: 1 2 Propanediol Catabolism

- CoA + Malonate semialdehyde + NAD+ -> Acetyl-CoA + CO2 + NADH in the cytosol. Methylmalonate-semialdehyde dehydrogenase (malonic semialdehyde) (EC 1.2.1.27), encoded by WP_045275921.1.
Subsystem: Inositol Metabolism

- 3 H+ [cytosol] + NADH [cytosol] + Ubiquinone [cytosol] -> NAD+ [cytosol] + 2 H+ [extracellular space] + Ubiquinol [cytosol]. NADH dehydrogenase, encoded by WP_045274594.1.
Subsystem: Energy Metabolism

- ATP + Deamino-NAD+ + L-Glutamine + H2O -> AMP + L-Glutamate + H+ + NAD+ + Diphosphate in the cytosol. Nicotinate-mononucleotide adenylyltransferase (EC 6.3.5.1), encoded by WP_045277079.1.
- H2O + NMN -> Phosphate + N Ribosylnicotinamide C11H15N2O5 in the cytosol. Nicotinamide ribonucleotide phosphohydrolase (EC 3.1.3.5), no gene assigned.
Subsystem: NAD Metabolism

- H+ + Nicotinate + 5-Phospho-alpha-D-ribose 1-diphosphate -> Nicotinate D-ribonucleotide + Diphosphate in the cytosol. NAPRTase (EC 2.4.2.11), encoded by WP_045274431.1.
Subsystem: Nicotinate and nicotinamide metabolism

- H+ + Ammonia <-> Ammonium in the cytosol. Ammomnium proton dissociation, spontaneous (no gene).
Subsystem: Other

- ATP + H2O -> ADP + H+ + Phosphate in the cytosol. Nucleoside-triphosphatase (ATP) (EC 3.6.4.9), encoded by WP_045274818.1 or WP_045275034.1 or WP_045275553.1.
- ATP + H2O -> ADP + H+ + Phosphate in the cytosol. ATP maintenance requirement (EC 3.6.1.15, 3.6.1.3, 3.6.1.5), spontaneous (no gene).
Subsystem: Biomass and maintenance functions

- H+ + Oxalate -> CO2 + Formate in the cytosol. Oxalate decarboxylase (EC 4.1.1.2), no gene assigned.
Subsystem: Photorespiration/Glyoxylate Degredation

- H+ + Pyruvate + Lipoamide -> CO2 + S-Acetyldihydrolipoamide in the cytosol. Pyruvate dehydrogenase (lipoamide) (EC 1.2.4.1), encoded by WP_045275358.1 or (WP_045276958.1 and WP_084613727.1).
- CoA + S-Acetyldihydrolipoamide <-> Acetyl-CoA + Dihydrolipoamide in the cytosol. Pyruvate dehydrogenase (dihydrolipoamide) reversible (EC 2.3.1.12), encoded by WP_045275084.1.
Subsystem: Gluconeogenesis

- H2 + O2 + Phenylacetyl-CoA -> 1,2-Dihydroxy-1,2-dihydrophenylacetyl-CoA in the cytosol. Phenylacetyl-CoA oxygenase/reductase, encoded by WP_045275829.1 and WP_045275831.1 and WP_045275832.1 and WP_084613535.1 and WP_084613536.1.
Subsystem: Phenylalanine metabolism

- ATP + Diphosphate -> ADP + Inorganic triphosphate in the cytosol. Polyphosphate kinase, encoded by WP_045275196.1 or WP_045277125.1.
- ATP + Phosphate -> ADP + Diphosphate in the cytosol. Polyphosphate kinase, encoded by WP_045277125.1.
Subsystem: Respiration

- D-4'-Phosphopantothenate + ATP + L-Cysteine -> N-((R)-4-Phosphopantothenoyl)-L-cysteine + AMP + H+ + Diphosphate in the cytosol. 4'-Phosphopantothenate:L-cysteine ligase (EC 6.3.2.5), encoded by WP_045276095.1.
Subsystem: CoA Biosynthesis

- H2O + Raffinose -> D-Fructose + Melibiose in the cytosol. Raffinose hydrolyzing enzyme (EC 3.2.1.26), encoded by WP_084613611.1.
Subsystem: Raffinose Metabolism

- H2O + Raffinose -> D-Fructose + Melibiose in the periplasm. Raffinose hydrolase (EC 3.2.1.26), encoded by WP_084613611.1.
Subsystem: Alternate Carbon source

- H+ [extracellular space] + L-Rhamnose [extracellular space] -> H+ [cytosol] + L-Rhamnose [cytosol]. L-rhamnose transport via proton symport, no gene assigned.
- NAD+ + D-Sorbitol -> D-Fructose + H+ + NADH in the cytosol. D sorbitol dehydrogenase  D fructose producing (EC 1.1.1.15), encoded by WP_045275702.1.
Subsystem: Fructose and mannose metabolism

- ATP + H+ + Sulfate -> Adenosine 5'-phosphosulfate + Diphosphate in the cytosol. Sulfate adenylyltransferase (EC 2.7.7.4), encoded by WP_045275596.1 and WP_084613502.1.
Subsystem: Nucleotides

- H+ [extracellular space] + D-Sorbitol [extracellular space] -> H+ [cytosol] + D-Sorbitol [cytosol]. D sorbitol transport in via proton symport, encoded by WP_084613759.1.
Subsystem: Secondary transporters

- Isochorismate + Succinic semialdehyde -> 2-Succinyl-6-hydroxy-2,4-cyclohexadiene-1-carboxylate + Pyruvate in the cytosol. SHCHCS, encoded by WP_045277124.1.
- Fe2+ + Sirohydrochlorin 2 -> 2 H+ + Siroheme in the cytosol. SHCHF2, encoded by WP_045276241.1.
Subsystem: Cofactor Metabolism

- D-Fructose 6-phosphate + UDPglucose -> H+ + Sucrose 6-phosphate + UDP in the cytosol. Sucrose phosphate synthase (EC 2.4.1.14), no gene assigned.
Subsystem: Glycogen and sucrose metabolism

- Pyruvate + L-Serine <-> L-Alanine + Hydroxypyruvate in the cytosol. Serine-pyruvate aminotransferase (EC 2.6.1.51), no gene assigned.
Subsystem: Alanine, aspartate and glutamate metabolism

- H+ + NADPH + Succinyl-CoA <-> CoA + NADP+ + Succinic semialdehyde in the cytosol. Succinyl-coA reductase (NADPH) (EC 1.2.1.76), encoded by WP_045275822.1.
Subsystem: Oxidoreduction of electron transfer metabolites

- Succinate [cytosol] + Fumarate [extracellular space] <-> Fumarate [cytosol] + Succinate [extracellular space]. Succinate:fumarate antiporter, encoded by WP_045276919.1.
Subsystem: FUM transport

- DTDP-L-rhamnose + NADP+ <-> DTDP-4-dehydro-6-deoxy-L-mannose + H+ + NADPH in the cytosol. DTDP-4-dehydrorhamnose reductase (EC 1.1.1.133), encoded by WP_045275263.1.
Subsystem: Lipopolysaccharide biosynthesis

- Hydrogen peroxide + Reduced thioredoxin -> 2 H2O + Oxidized thioredoxin in the cytosol. Hydrogen peroxide reductase (thioredoxin) (EC 1.11.1.16), encoded by WP_045276792.1 or (WP_045274819.1 and WP_045276222.1) or (WP_045274819.1 and WP_045276601.1).
Subsystem: Cofactor and Prosthetic Group Metabolism

- H2O + Thiamin -> 4-Amino-5-hydroxymethyl-2-methylpyrimidine + 4-Methyl-5-(2-hydroxyethyl)-thiazole + H+ in the cytosol. Thiaminase (EC 3.5.99.2), no gene assigned.
Subsystem: Thiamine metabolism

- 2-Oxoglutarate + L-Tryptophan <-> L-Glutamate + Indolepyruvate in the cytosol. Tryptophan transaminase (EC 2.6.1.27), encoded by WP_045275917.1 or WP_045276773.1.
Subsystem: Tryptophan metabolism

- 2 H+ + H2O + Urea -> CO2 + 2 Ammonium in the cytosol. Urease (EC 3.5.1.5), encoded by WP_045274877.1 and WP_045274878.1 and WP_045274879.1.
Subsystem: UREA CYCLE

- ATP [cytosol] + H2O [cytosol] + Urea [periplasm] -> ADP [cytosol] + H+ [cytosol] + Phosphate [cytosol] + Urea [cytosol]. Urea transport via ABC system (periplasm), encoded by WP_045274880.1 and WP_045274883.1 and WP_052682421.1 and WP_084613399.1 and WP_084613489.1.
Subsystem: Transport, ABC system

- 2 H2O + O2 + Urate -> Allantoin + CO2 + Hydrogen peroxide in the cytosol. Uricase (EC 1.7.3.3), encoded by WP_045276718.1.
Subsystem: Nucleotides and nucleic acids